Pyridoxal 5'-phosphate salvage in Candidatus Kinetoplastidibacterium blastocrithidiae TCC012E

Class: Cofactor metabolism. Proteins placed by automatic annotation (unreviewed entries).

Sub-pathway: pyridoxal 5'-phosphate from pyridoxine 5'-phosphate
Step 1 of 1: pyridoxal 5'-phosphate synthase (EC 1.4.3.5). Genes: pdxH (BCUE_0842, M1M116)
  pyridoxine 5'-phosphate + O2 = pyridoxal 5'-phosphate + H2O2 [RHEA:15149]
  pyridoxamine 5'-phosphate + O2 + H2O = pyridoxal 5'-phosphate + H2O2 + NH4(+) [RHEA:15817]
